One subsystem of EMBL GEMs Stenotrophomonas chelatiphaga DSM 21508, a genome-scale metabolic model of Stenotrophomonas chelatiphaga DSM 21508: 172 reactions and 19 genes (part 2 of 2).
The model file names no subsystems; reactions are grouped by the subsystem or pathway that their identifiers have in BiGG, VMH, KEGG or MetaCyc, so a group may be only a fragment of its pathway.

- 2-Acyl-sn-glycero-3-phosphoglycerol (n-C18:1) + ATP + Octadecenoate (n-C18:1) → AMP + Phosphatidylglycerol (dioctadec-11-enoyl, n-C18:1) + Diphosphate in the cytosol. 2-acyl-glycerophospho-glycerol acyltransferase (n-C18:1), encoded by WP_057509273.1.
- H2O + Phosphatidylglycerophosphate (didodecanoyl, n-C12:0) → Phosphatidylglycerol (didodecanoyl, n-C12:0) + Phosphate in the periplasm. Phosphatidylglycerol phosphate phosphatase (periplasm, n-C14:0) (EC 3.1.3.27), encoded by WP_057506993.1.
- 2 Phosphatidylglycerol (didodecanoyl, n-C12:0) ⇌ Cardiolipin (tetradodecanoyl, n-C12:0) + Glycerol in the periplasm. Cardiolipin synthase (periplasmic, n-C12:0), encoded by WP_057507112.1 or WP_057509017.1 or WP_057687604.1.
- Cardiolipin (tetradodecanoyl, n-C12:0) + H2O → H+ + 1,2-didodecanoyl-sn-glycerol 3-phosphate + Phosphatidylglycerol (didodecanoyl, n-C12:0) in the periplasm. Cardiolipin hydrolase (periplasm, n-C12:0), no gene assigned.
- H2O + 1,2-didodecanoyl-sn-glycerol 3-phosphate → 1-dodecanoyl-sn-glycerol 3-phosphate + Dodecanoate (n-C12:0) + H+ in the periplasm. Phospholipase A2 (phosphatidate, n-C12:0) (periplasm) (EC 3.1.1.4), encoded by WP_057509372.1.
- 1-dodecanoyl-sn-glycerol 3-phosphate + H2O → Dodecanoate (n-C12:0) + Glycerol 3-phosphate + H+ in the periplasm. Lysophospholipase L1 (2-acylglycerophosphotidate, n-C12:0) (periplasm) (EC 3.1.1.5), encoded by WP_057687419.1.
- H2O + Phosphatidylglycerol (didodecanoyl, n-C12:0) → 2-Acyl-sn-glycero-3-phosphoglycerol (n-C12:0) + Dodecanoate (n-C12:0) + H+ in the periplasm. Phospholipase A1 (phosphatidylglycerol, n-C12:0) (periplasm), encoded by WP_057509372.1.
- H2O + Phosphatidylglycerol (didodecanoyl, n-C12:0) → 1-Acyl-sn-glycero-3-phosphoglycerol (n-C12:0) + Dodecanoate (n-C12:0) + H+ in the periplasm. Phospholipase A2 (phosphatidylglycerol, n-C12:0) (periplasm), encoded by WP_057509372.1.
- 1-Acyl-sn-glycero-3-phosphoglycerol (n-C12:0) + H2O → Dodecanoate (n-C12:0) + Glycerophosphoglycerol + H+ in the periplasm. Lysophospholipase L1 (2-acylglycerophosphoglycerol, n-C12:0) (periplasm), encoded by WP_057687419.1.
- Glycerophosphoglycerol + H2O → Glycerol + Glycerol 3-phosphate + H+ in the periplasm. Glycerophosphodiester phosphodiesterase (Glycerophosphoglycerol) (EC 3.1.4.46), encoded by WP_057509030.1.
- 2 Phosphatidylglycerol (ditetradecanoyl, n-C14:0) ⇌ Cardiolipin (tetratetradecanoyl, n-C14:0) + Glycerol in the periplasm. Cardiolipin synthase (periplasmic, n-C14:0), encoded by WP_057507112.1 or WP_057509017.1 or WP_057687604.1.
- Cardiolipin (tetratetradecanoyl, n-C14:0) + H2O → H+ + 1,2-ditetradecanoyl-sn-glycerol 3-phosphate + Phosphatidylglycerol (ditetradecanoyl, n-C14:0) in the periplasm. Cardiolipin hydrolase (periplasm, n-C14:0), no gene assigned.
- H2O + 1,2-ditetradecanoyl-sn-glycerol 3-phosphate → 1-tetradecanoyl-sn-glycerol 3-phosphate + H+ + Tetradecanoate (n-C14:0) in the periplasm. Phospholipase A2 (phosphatidate, n-C14:0) (periplasm) (EC 3.1.1.4), encoded by WP_057509372.1.
- 1-tetradecanoyl-sn-glycerol 3-phosphate + H2O → Glycerol 3-phosphate + H+ + Tetradecanoate (n-C14:0) in the periplasm. Lysophospholipase L1 (2-acylglycerophosphotidate, n-C14:0) (periplasm) (EC 3.1.1.5), encoded by WP_057687419.1.
- H2O + Phosphatidylglycerol (ditetradecanoyl, n-C14:0) → 2-Acyl-sn-glycero-3-phosphoglycerol (n-C14:0) + H+ + Tetradecanoate (n-C14:0) in the periplasm. Phospholipase A1 (phosphatidylglycerol, n-C14:0) (periplasm), encoded by WP_057509372.1.
- H2O + Phosphatidylglycerol (ditetradecanoyl, n-C14:0) → 1-Acyl-sn-glycero-3-phosphoglycerol (n-C14:0) + H+ + Tetradecanoate (n-C14:0) in the periplasm. Phospholipase A2 (phosphatidylglycerol, n-C14:0) (periplasm), encoded by WP_057509372.1.
- 1-Acyl-sn-glycero-3-phosphoglycerol (n-C14:0) + H2O → Glycerophosphoglycerol + H+ + Tetradecanoate (n-C14:0) in the periplasm. Lysophospholipase L1 (2-acylglycerophosphoglycerol, n-C14:0) (periplasm), encoded by WP_057687419.1.
- 2 Phosphatidylglycerol (ditetradec-7-enoyl, n-C14:1) ⇌ Cardiolipin (tetratetradec-7-enoyl, n-C14:1) + Glycerol in the periplasm. Cardiolipin synthase (periplasmic, n-C14:1), encoded by WP_057507112.1 or WP_057509017.1 or WP_057687604.1.
- Cardiolipin (tetratetradec-7-enoyl, n-C14:1) + H2O → H+ + 1,2-ditetradec-7-enoyl-sn-glycerol 3-phosphate + Phosphatidylglycerol (ditetradec-7-enoyl, n-C14:1) in the periplasm. Cardiolipin hydrolase (periplasm, n-C14:1), no gene assigned.
- H2O + 1,2-ditetradec-7-enoyl-sn-glycerol 3-phosphate → 1-tetradec-7-enoyl-sn-glycerol 3-phosphate + H+ + Tetradecenoate (n-C14:1) in the periplasm. Phospholipase A2 (phosphatidate, n-C14:1) (periplasm) (EC 3.1.1.4), encoded by WP_057509372.1.
- 1-tetradec-7-enoyl-sn-glycerol 3-phosphate + H2O → Glycerol 3-phosphate + H+ + Tetradecenoate (n-C14:1) in the periplasm. Lysophospholipase L1 (2-acylglycerophosphotidate, n-C14:1) (periplasm) (EC 3.1.1.5), encoded by WP_057687419.1.
- H2O + Phosphatidylglycerol (ditetradec-7-enoyl, n-C14:1) → 2-Acyl-sn-glycero-3-phosphoglycerol (n-C14:1) + H+ + Tetradecenoate (n-C14:1) in the periplasm. Phospholipase A1 (phosphatidylglycerol, n-C14:1) (periplasm), encoded by WP_057509372.1.
- H2O + Phosphatidylglycerol (ditetradec-7-enoyl, n-C14:1) → 1-Acyl-sn-glycero-3-phosphoglycerol (n-C14:1) + H+ + Tetradecenoate (n-C14:1) in the periplasm. Phospholipase A2 (phosphatidylglycerol, n-C14:1) (periplasm), encoded by WP_057509372.1.
- 1-Acyl-sn-glycero-3-phosphoglycerol (n-C14:1) + H2O → Glycerophosphoglycerol + H+ + Tetradecenoate (n-C14:1) in the periplasm. Lysophospholipase L1 (2-acylglycerophosphoglycerol, n-C14:1) (periplasm), encoded by WP_057687419.1.
- 2 Phosphatidylglycerol (dihexadecanoyl, n-C16:0) ⇌ Cardiolipin (tetrahexadecanoyl, n-C16:0) + Glycerol in the periplasm. Cardiolipin synthase (periplasmic, n-C16:0), encoded by WP_057507112.1 or WP_057509017.1 or WP_057687604.1.
- Cardiolipin (tetrahexadecanoyl, n-C16:0) + H2O → H+ + 1,2-dihexadecanoyl-sn-glycerol 3-phosphate + Phosphatidylglycerol (dihexadecanoyl, n-C16:0) in the periplasm. Cardiolipin hydrolase (periplasm, n-C16:0), no gene assigned.
- H2O + 1,2-dihexadecanoyl-sn-glycerol 3-phosphate → 1-hexadecanoyl-sn-glycerol 3-phosphate + H+ + Hexadecanoate (n-C16:0) in the periplasm. Phospholipase A2 (phosphatidate, n-C16:0) (periplasm) (EC 3.1.1.4), encoded by WP_057509372.1.
- 1-hexadecanoyl-sn-glycerol 3-phosphate + H2O → Glycerol 3-phosphate + H+ + Hexadecanoate (n-C16:0) in the periplasm. Lysophospholipase L1 (2-acylglycerophosphotidate, n-C16:0) (periplasm) (EC 3.1.1.5), encoded by WP_057687419.1.
- H2O + Phosphatidylglycerol (dihexadecanoyl, n-C16:0) → 2-Acyl-sn-glycero-3-phosphoglycerol (n-C16:0) + H+ + Hexadecanoate (n-C16:0) in the periplasm. Phospholipase A1 (phosphatidylglycerol, n-C16:0) (periplasm), encoded by WP_057509372.1.
- H2O + Phosphatidylglycerol (dihexadecanoyl, n-C16:0) → 1-Acyl-sn-glycero-3-phosphoglycerol (n-C16:0) + H+ + Hexadecanoate (n-C16:0) in the periplasm. Phospholipase A2 (phosphatidylglycerol, n-C16:0) (periplasm), encoded by WP_057509372.1.
- 1-Acyl-sn-glycero-3-phosphoglycerol (n-C16:0) + H2O → Glycerophosphoglycerol + H+ + Hexadecanoate (n-C16:0) in the periplasm. Lysophospholipase L1 (2-acylglycerophosphoglycerol, n-C16:0) (periplasm), encoded by WP_057687419.1.
- 2 Phosphatidylglycerol (dihexadec-9-enoyl, n-C16:1) ⇌ Cardiolipin (tetrahexadec-9-enoyl, n-C16:1) + Glycerol in the periplasm. Cardiolipin synthase (periplasmic, n-C16:1), encoded by WP_057507112.1 or WP_057509017.1 or WP_057687604.1.
- Cardiolipin (tetrahexadec-9-enoyl, n-C16:1) + H2O → H+ + 1,2-dihexadec-9-enoyl-sn-glycerol 3-phosphate + Phosphatidylglycerol (dihexadec-9-enoyl, n-C16:1) in the periplasm. Cardiolipin hydrolase (periplasm, n-C16:1), no gene assigned.
- H2O + 1,2-dihexadec-9-enoyl-sn-glycerol 3-phosphate → 1,2-Diacyl-sn-glycerol (dihexadec-9-enoyl, n-C16:1) + Phosphate in the periplasm. Phosphatidate phosphatase (periplasmic, n-C16:1), encoded by WP_057506993.1.
- H2O + 1,2-dihexadec-9-enoyl-sn-glycerol 3-phosphate → 1-hexadec-9-enoyl-sn-glycerol 3-phosphate + H+ + Hexadecenoate (n-C16:1) in the periplasm. Phospholipase A2 (phosphatidate, n-C16:1) (periplasm), encoded by WP_057509372.1.
- 1-hexadec-9-enoyl-sn-glycerol 3-phosphate + H2O → Glycerol 3-phosphate + H+ + Hexadecenoate (n-C16:1) in the periplasm. Lysophospholipase L1 (2-acylglycerophosphotidate, n-C16:1) (periplasm), encoded by WP_057687419.1.
- H2O + Phosphatidylglycerol (dihexadec-9-enoyl, n-C16:1) → 2-Acyl-sn-glycero-3-phosphoglycerol (n-C16:1) + H+ + Hexadecenoate (n-C16:1) in the periplasm. Phospholipase A1 (phosphatidylglycerol, n-C16:1) (periplasm), encoded by WP_057509372.1.
- H2O + Phosphatidylglycerol (dihexadec-9-enoyl, n-C16:1) → 1-Acyl-sn-glycero-3-phosphoglycerol (n-C16:1) + H+ + Hexadecenoate (n-C16:1) in the periplasm. Phospholipase A2 (phosphatidylglycerol, n-C16:1) (periplasm), encoded by WP_057509372.1.
- 1-Acyl-sn-glycero-3-phosphoglycerol (n-C16:1) + H2O → Glycerophosphoglycerol + H+ + Hexadecenoate (n-C16:1) in the periplasm. Lysophospholipase L1 (2-acylglycerophosphoglycerol, n-C16:1) (periplasm), encoded by WP_057687419.1.
- 2 Phosphatidylglycerol (dioctadecanoyl, n-C18:0) ⇌ Cardiolipin (tetraoctadecanoyl, n-C18:0) + Glycerol in the periplasm. Cardiolipin synthase (periplasmic, n-C18:0), encoded by WP_057507112.1 or WP_057509017.1 or WP_057687604.1.
- Cardiolipin (tetraoctadecanoyl, n-C18:0) + H2O → H+ + 1,2-dioctadecanoyl-sn-glycerol 3-phosphate + Phosphatidylglycerol (dioctadecanoyl, n-C18:0) in the periplasm. Cardiolipin hydrolase (periplasm, n-C18:0), no gene assigned.
- H2O + 1,2-dioctadecanoyl-sn-glycerol 3-phosphate → 1-octadecanoyl-sn-glycerol 3-phosphate + H+ + Octadecanoate (n-C18:0) in the periplasm. Phospholipase A2 (phosphatidate, n-C18:0) (periplasm) (EC 3.1.1.4), encoded by WP_057509372.1.
- 1-octadecanoyl-sn-glycerol 3-phosphate + H2O → Glycerol 3-phosphate + H+ + Octadecanoate (n-C18:0) in the periplasm. Lysophospholipase L1 (2-acylglycerophosphotidate, n-C18:0) (periplasm) (EC 3.1.1.5), encoded by WP_057687419.1.
- H2O + Phosphatidylglycerol (dioctadecanoyl, n-C18:0) → 2-Acyl-sn-glycero-3-phosphoglycerol (n-C18:0) + H+ + Octadecanoate (n-C18:0) in the periplasm. Phospholipase A1 (phosphatidylglycerol, n-C18:0) (periplasm), encoded by WP_057509372.1.
- H2O + Phosphatidylglycerol (dioctadecanoyl, n-C18:0) → 1-Acyl-sn-glycero-3-phosphoglycerol (n-C18:0) + H+ + Octadecanoate (n-C18:0) in the periplasm. Phospholipase A2 (phosphatidylglycerol, n-C18:0) (periplasm), encoded by WP_057509372.1.
- 1-Acyl-sn-glycero-3-phosphoglycerol (n-C18:0) + H2O → Glycerophosphoglycerol + H+ + Octadecanoate (n-C18:0) in the periplasm. Lysophospholipase L1 (2-acylglycerophosphoglycerol, n-C18:0) (periplasm), encoded by WP_057687419.1.
- 2 Phosphatidylglycerol (dioctadec-11-enoyl, n-C18:1) ⇌ Cardiolipin (tetraoctadec-11-enoyl, n-C18:1) + Glycerol in the periplasm. Cardiolipin synthase (periplasmic, n-C18:1), encoded by WP_057507112.1 or WP_057509017.1 or WP_057687604.1.
- Cardiolipin (tetraoctadec-11-enoyl, n-C18:1) + H2O → H+ + 1,2-dioctadec-11-enoyl-sn-glycerol 3-phosphate + Phosphatidylglycerol (dioctadec-11-enoyl, n-C18:1) in the periplasm. Cardiolipin hydrolase (periplasm, n-C18:1), no gene assigned.
- H2O + 1,2-dioctadec-11-enoyl-sn-glycerol 3-phosphate → 1,2-Diacyl-sn-glycerol (dioctadec-11-enoyl, n-C18:1) + Phosphate in the periplasm. Phosphatidate phosphatase (periplasmic, n-C18:1), encoded by WP_057506993.1.
- H2O + 1,2-dioctadec-11-enoyl-sn-glycerol 3-phosphate → 1-octadec-11-enoyl-sn-glycerol 3-phosphate + H+ + Octadecenoate (n-C18:1) in the periplasm. Phospholipase A2 (phosphatidate, n-C18:1) (periplasm), encoded by WP_057509372.1.
- 1-octadec-11-enoyl-sn-glycerol 3-phosphate + H2O → Glycerol 3-phosphate + H+ + Octadecenoate (n-C18:1) in the periplasm. Lysophospholipase L1 (2-acylglycerophosphotidate, n-C18:1) (periplasm), encoded by WP_057687419.1.
- H2O + Phosphatidylglycerol (dioctadec-11-enoyl, n-C18:1) → 2-Acyl-sn-glycero-3-phosphoglycerol (n-C18:1) + H+ + Octadecenoate (n-C18:1) in the periplasm. Phospholipase A1 (phosphatidylglycerol, n-C18:1) (periplasm), encoded by WP_057509372.1.
- H2O + Phosphatidylglycerol (dioctadec-11-enoyl, n-C18:1) → 1-Acyl-sn-glycero-3-phosphoglycerol (n-C18:1) + H+ + Octadecenoate (n-C18:1) in the periplasm. Phospholipase A2 (phosphatidylglycerol, n-C18:1) (periplasm), encoded by WP_057509372.1.
- 1-Acyl-sn-glycero-3-phosphoglycerol (n-C18:1) + H2O → Glycerophosphoglycerol + H+ + Octadecenoate (n-C18:1) in the periplasm. Lysophospholipase L1 (2-acylglycerophosphoglycerol, n-C18:1) (periplasm), encoded by WP_057687419.1.
- H2O + Phosphatidylglycerophosphate (ditetradecanoyl, n-C14:0) → Phosphatidylglycerol (ditetradecanoyl, n-C14:0) + Phosphate in the periplasm. Phosphatidylglycerol phosphate phosphatase (periplasm, n-C14:0), encoded by WP_057506993.1.
- H2O + Phosphatidylglycerophosphate (ditetradec-7-enoyl, n-C14:1) → Phosphatidylglycerol (ditetradec-7-enoyl, n-C14:1) + Phosphate in the periplasm. Phosphatidylglycerol phosphate phosphatase (periplasm, n-C14:1), encoded by WP_057506993.1.
- H2O + Phosphatidylglycerophosphate (dihexadecanoyl, n-C16:0) → Phosphatidylglycerol (dihexadecanoyl, n-C16:0) + Phosphate in the periplasm. Phosphatidylglycerol phosphate phosphatase (periplasm, n-C16:0) (EC 3.1.3.27), encoded by WP_057506993.1.
- H2O + Phosphatidylglycerophosphate (dihexadec-9-enoyl, n-C16:1) → Phosphatidylglycerol (dihexadec-9-enoyl, n-C16:1) + Phosphate in the periplasm. Phosphatidylglycerol phosphate phosphatase (periplasm, n-C16:1) (EC 3.1.3.27), encoded by WP_057506993.1.
- H2O + Phosphatidylglycerophosphate (dioctadecanoyl, n-C18:0) → Phosphatidylglycerol (dioctadecanoyl, n-C18:0) + Phosphate in the periplasm. Phosphatidylglycerol phosphate phosphatase (periplasm, n-C18:0) (EC 3.1.3.27), encoded by WP_057506993.1.
- H2O + Phosphatidylglycerophosphate (dioctadec-11-enoyl, n-C18:1) → Phosphatidylglycerol (dioctadec-11-enoyl, n-C18:1) + Phosphate in the periplasm. Phosphatidylglycerol phosphate phosphatase (periplasm, n-C18:1) (EC 3.1.3.27), encoded by WP_057506993.1.
- H2O + Phosphatidylethanolamine (didodecanoyl, n-C12:0) → 2-Acyl-sn-glycero-3-phosphoethanolamine (n-C12:0) + Dodecanoate (n-C12:0) + H+ in the periplasm. Phospholipase A1 (phosphatidylethanolamine, n-C12:0) (periplasm), encoded by WP_057509372.1.
- H2O + Phosphatidylethanolamine (ditetradecanoyl, n-C14:0) → 2-Acyl-sn-glycero-3-phosphoethanolamine (n-C14:0) + H+ + Tetradecanoate (n-C14:0) in the periplasm. Phospholipase A1 (phosphatidylethanolamine, n-C14:0) (periplasm), encoded by WP_057509372.1.
- H2O + Phosphatidylethanolamine (ditetradec-7-enoyl, n-C14:1) → 2-Acyl-sn-glycero-3-phosphoethanolamine (n-C14:1) + H+ + Tetradecenoate (n-C14:1) in the periplasm. Phospholipase A1 (phosphatidylethanolamine, n-C14:1) (periplasm), encoded by WP_057509372.1.
- H2O + Phosphatidylethanolamine (dihexadecanoyl, n-C16:0) → 2-Acyl-sn-glycero-3-phosphoethanolamine (n-C16:0) + H+ + Hexadecanoate (n-C16:0) in the periplasm. Phospholipase A1 (phosphatidylethanolamine, n-C16:0) (periplasm) (EC 3.1.1.32), encoded by WP_057509372.1.
- H2O + Phosphatidylethanolamine (dihexadec-9enoyl, n-C16:1) → 2-Acyl-sn-glycero-3-phosphoethanolamine (n-C16:1) + H+ + Hexadecenoate (n-C16:1) in the periplasm. Phospholipase A1 (phosphatidylethanolamine, n-C16:1) (periplasm), encoded by WP_057509372.1.
- H2O + Phosphatidylethanolamine (dioctadecanoyl, n-C18:0) → 2-Acyl-sn-glycero-3-phosphoethanolamine (n-C18:0) + H+ + Octadecanoate (n-C18:0) in the periplasm. Phospholipase A1 (phosphatidylethanolamine, n-C18:0) (periplasm) (EC 3.1.1.32), encoded by WP_057509372.1.
- H2O + Phosphatidylethanolamine (dioctadec-11-enoyl, n-C18:1) → 2-Acyl-sn-glycero-3-phosphoethanolamine (n-C18:1) + H+ + Octadecenoate (n-C18:1) in the periplasm. Phospholipase A1 (phosphatidylethanolamine, n-C18:1) (periplasm), encoded by WP_057509372.1.
- H2O + Phosphatidylethanolamine (didodecanoyl, n-C12:0) → 1-Acyl-sn-glycero-3-phosphoethanolamine (n-C12:0) + Dodecanoate (n-C12:0) + H+ in the periplasm. Phospholipase A2 (phosphatidylethanolamine, n-C12:0) (periplasm), encoded by WP_057509372.1.
- 1-Acyl-sn-glycero-3-phosphoethanolamine (n-C12:0) + H2O → Dodecanoate (n-C12:0) + Sn-Glycero-3-phosphoethanolamine + H+ in the periplasm. Lysophospholipase L1 (2-acylglycerophosphoethanolamine, n-C12:0) (periplasm), encoded by WP_057687419.1.
- Sn-Glycero-3-phosphoethanolamine + H2O → Ethanolamine + Glycerol 3-phosphate + H+ in the periplasm. Glycerophosphodiester phosphodiesterase (Glycerophosphoethanolamine) (EC 3.1.4.46), encoded by WP_057509030.1.
- H2O + Phosphatidylethanolamine (ditetradecanoyl, n-C14:0) → 1-Acyl-sn-glycero-3-phosphoethanolamine (n-C14:0) + H+ + Tetradecanoate (n-C14:0) in the periplasm. Phospholipase A2 (phosphatidylethanolamine, n-C14:0) (periplasm), encoded by WP_057509372.1.
- 1-Acyl-sn-glycero-3-phosphoethanolamine (n-C14:0) + H2O → Sn-Glycero-3-phosphoethanolamine + H+ + Tetradecanoate (n-C14:0) in the periplasm. Lysophospholipase L1 (2-acylglycerophosphoethanolamine, n-C14:0) (periplasm), encoded by WP_057687419.1.
- H2O + Phosphatidylethanolamine (ditetradec-7-enoyl, n-C14:1) → 1-Acyl-sn-glycero-3-phosphoethanolamine (n-C14:1) + H+ + Tetradecenoate (n-C14:1) in the periplasm. Phospholipase A2 (phosphatidylethanolamine, n-C14:1) (periplasm), encoded by WP_057509372.1.
- 1-Acyl-sn-glycero-3-phosphoethanolamine (n-C14:1) + H2O → Sn-Glycero-3-phosphoethanolamine + H+ + Tetradecenoate (n-C14:1) in the periplasm. Lysophospholipase L1 (2-acylglycerophosphoethanolamine, n-C14:1) (periplasm), encoded by WP_057687419.1.
- H2O + Phosphatidylethanolamine (dihexadecanoyl, n-C16:0) → 1-Acyl-sn-glycero-3-phosphoethanolamine (n-C16:0) + H+ + Hexadecanoate (n-C16:0) in the periplasm. Phospholipase A2 (phosphatidylethanolamine, n-C16:0) (periplasm), encoded by WP_057509372.1.
- 1-Acyl-sn-glycero-3-phosphoethanolamine (n-C16:0) + H2O → Sn-Glycero-3-phosphoethanolamine + H+ + Hexadecanoate (n-C16:0) in the periplasm. Lysophospholipase L1 (2-acylglycerophosphoethanolamine, n-C16:0) (periplasm), encoded by WP_057687419.1.
- H2O + Phosphatidylethanolamine (dihexadec-9enoyl, n-C16:1) → 1-Acyl-sn-glycero-3-phosphoethanolamine (n-C16:1) + H+ + Hexadecenoate (n-C16:1) in the periplasm. Phospholipase A2 (phosphatidylethanolamine, n-C16:1) (periplasm), encoded by WP_057509372.1.
- 1-Acyl-sn-glycero-3-phosphoethanolamine (n-C16:1) + H2O → Sn-Glycero-3-phosphoethanolamine + H+ + Hexadecenoate (n-C16:1) in the periplasm. Lysophospholipase L1 (2-acylglycerophosphoethanolamine, n-C16:1) (periplasm), encoded by WP_057687419.1.
- H2O + Phosphatidylethanolamine (dioctadecanoyl, n-C18:0) → 1-Acyl-sn-glycero-3-phosphoethanolamine (n-C18:0) + H+ + Octadecanoate (n-C18:0) in the periplasm. Phospholipase A2 (phosphatidylethanolamine, n-C18:0) (periplasm), encoded by WP_057509372.1.
- 1-Acyl-sn-glycero-3-phosphoethanolamine (n-C18:0) + H2O → Sn-Glycero-3-phosphoethanolamine + H+ + Octadecanoate (n-C18:0) in the periplasm. Lysophospholipase L1 (2-acylglycerophosphoethanolamine, n-C18:0) (periplasm), encoded by WP_057687419.1.
- H2O + Phosphatidylethanolamine (dioctadec-11-enoyl, n-C18:1) → 1-Acyl-sn-glycero-3-phosphoethanolamine (n-C18:1) + H+ + Octadecenoate (n-C18:1) in the periplasm. Phospholipase A2 (phosphatidylethanolamine, n-C18:1) (periplasm), encoded by WP_057509372.1.
- 1-Acyl-sn-glycero-3-phosphoethanolamine (n-C18:1) + H2O → Sn-Glycero-3-phosphoethanolamine + H+ + Octadecenoate (n-C18:1) in the periplasm. Lysophospholipase L1 (2-acylglycerophosphoethanolamine, n-C18:1) (periplasm), encoded by WP_057687419.1.

Subsystem: Glycerophospholipid metabolism